Glyoxylate and dicarboxylate metabolism in Pseudomonas indica NBRC 103045
Subsystem of EMBL GEMs Pseudomonas indica NBRC 103045, a genome-scale metabolic model of Pseudomonas indica NBRC 103045. It holds 3 reactions and 6 genes.
The model file names no subsystems; reactions are grouped by the subsystem or pathway that their identifiers have in BiGG, VMH, KEGG or MetaCyc, so a group may be only a fragment of its pathway.

1. Glycolate oxidase (GLYCTO1), EC 1.1.3.15
   Glycolate + O2 -> Glyoxylate + Hydrogen peroxide  (cytosol)
   Genes: WP_084333529.1 and WP_084333531.1 and WP_084333533.1

2. Glyoxylate oxidase (GLXO1)
   Glyoxylate + H2O + NAD+ -> 2 H+ + NADH + Oxalate  (cytosol)
   Genes: WP_011920685.1 or WP_084334726.1

3. Glycine oxidase (GLYO1), EC 1.4.3.19, 1.4.3.3
   Glycine + H2O + O2 -> Glyoxylate + Hydrogen peroxide + Ammonium  (cytosol)
   Genes: WP_084339791.1